MapMan bin: Redox homeostasis > ascorbate-based redox regulation > ascorbate metabolism > L-gulose and D-gluconorate biosynthesis pathways
Species: Glycine max
Database: MapMan bin assignment (MapMan store resource 533)
Identifier: 10.5.8.2
Parent bin: Redox homeostasis > ascorbate-based redox regulation > ascorbate metabolism
Child terms with annotated genes: Redox homeostasis > ascorbate-based redox regulation > ascorbate metabolism > L-gulose and D-gluconorate biosynthesis pathways > L-gulono-1,4-lactone oxidase (GULLO) (8)

Redox homeostasis > ascorbate-based redox regulation > ascorbate metabolism > L-gulose and D-gluconorate biosynthesis pathways > L-gulono-1,4-lactone oxidase (GULLO) (8):
LOC100806810, LOC100790483, LOC100791439, LOC100787286, LOC100799814, LOC100801515, LOC100778616, LOC100789425
